D-ribose degradation in Streptomyces monashensis

Class: Carbohydrate metabolism. Proteins placed by automatic annotation (unreviewed entries).

Sub-pathway: D-ribose 5-phosphate from beta-D-ribopyranose
Step 1 of 2: D-ribose pyranase (EC 5.4.99.62). Genes: rbsD (BIV23_40475, A0A1S2P9S0)
  beta-D-ribopyranose = beta-D-ribofuranose [RHEA:25432]
Step 2 of 2: ribokinase (EC 2.7.1.15). Genes: rbsK (BIV23_40480, A0A1S2PC59), rbsK (BIV23_22765, A0A1S2QC23)
  D-ribose + ATP = D-ribose 5-phosphate + ADP + H(+) [RHEA:13697]
